TRNA-queuosine biosynthesis in Sellimonas intestinalis

Class: tRNA modification. Proteins placed by automatic annotation (unreviewed entries).

Member: tRNA-guanosine(34) preQ1 transglycosylase (EC 2.4.2.29). Genes: tgt (DW016_00445, A0A3E3K540)
  7-aminomethyl-7-carbaguanine + guanosine(34) in tRNA = 7-aminomethyl-7-carbaguanosine(34) in tRNA + guanine [RHEA:24104]
Member: S-adenosylmethionine:tRNA ribosyltransferase-isomerase (EC 2.4.99.17). Genes: queA (DW016_08870, A0A3E3K2D7)
  7-aminomethyl-7-carbaguanosine(34) in tRNA + S-adenosyl-L-methionine = epoxyqueuosine(34) in tRNA + adenine + L-methionine + 2 H(+) [RHEA:32155]
Member: epoxyqueuosine reductase (EC 1.17.99.6). Genes: queH (DW016_02930, A0A3E3K6A8)
  epoxyqueuosine(34) in tRNA + AH2 = queuosine(34) in tRNA + A + H2O [RHEA:32159]
